# PTEN
Organism: Homo sapiens
Modification: phosphorylation
Evidence: text mining, prediction, high-throughput screens or automatic expansion of pathway diagrams; not curated as such by hand; the effect may be indirect
Protein name: Phosphatidylinositol 3,4,5-trisphosphate 3-phosphatase and dual-specificity protein phosphatase PTEN

Proteins and sites reported downstream:
- AKT1S1: Thr246 [Sparser; PMID 19281842, 33738926]
- AR: Ser83 [REACH; PMID 24480624]
- BAD: Ser99 [Sparser; PMID 19566895, 29176544]
- CTNNB1: Ser552 [REACH; PMID 25759027]
- DVL2: Ser143 [REACH, Sparser; PMID 26399523]
- FOXO1: Thr24 [Sparser; PMID 22417654]; Ser256 [Sparser; PMID 22417654]; Ser319 [Sparser; PMID 22417654]
- FOXO3: Thr32 [REACH; PMID 34247447]; Ser253 [REACH, Sparser; PMID 19424579, 34247447]
- GSK3B: Ser9 [REACH, Sparser; PMID 14636889, 19258413, 21952626, 23393595, 23816568, 26974342, 29305963]; Ser21 [Sparser; PMID 17200689]
- HMOX1: Ser188 [Sparser; PMID 18691077]
- IRS1: Ser307 [REACH; PMID 25645159, 27432476]
- MAP3K5: Ser83 [Sparser; PMID 21809331]
- MDM2: Ser166 [Sparser; PMID 15865937, 32477121]; Ser186 [Sparser; PMID 32477121]; Ser188 [Sparser; PMID 15865937]
- MST1R: Ser1394 [Sparser; PMID 14505491]
- NOS3: Ser615 [REACH, Sparser; PMID 19962452]; Ser1177 [REACH, Sparser; PMID 15979078, 19962452, 23144940, 29932504]; Ser1179 [REACH; PMID 23806663]
- PACS2: Ser437 [Sparser; PMID 19505291]
- PTK6: Tyr342 [REACH; PMID 29142193]
- RICTOR: Thr1135 [REACH; PMID 27239959]
- RPS6: Ser6 [REACH]
- SKP2: Ser72 [Sparser; PMID 19270694]
- SRC: Tyr419 [REACH, Sparser; PMID 22482061]
- TGM2: Ser215 [REACH; PMID 27005940]; Ser216 [REACH; PMID 27005940]
- TOPBP1: Ser1159 [Sparser; PMID 17913746]
- TP53: Ser392 [REACH; PMID 29033320]
- YBX1: Ser102 [Sparser; PMID 26147853]
- ZFP36L1: Ser92 [Sparser; PMID 27708140]; Ser203 [Sparser; PMID 27708140]